Tetrahydrofolate interconversion in Klenkia brasiliensis

Class: One-carbon metabolism. Proteins placed by automatic annotation (unreviewed entries).

Member: glycine hydroxymethyltransferase (EC 2.1.2.1). Genes: glyA (SAMN05660324_1134, A0A1G7PKZ8)
  (6R)-5,10-methylene-5,6,7,8-tetrahydrofolate + glycine + H2O = (6S)-5,6,7,8-tetrahydrofolate + L-serine [RHEA:15481]
Member: methylenetetrahydrofolate reductase (NADH) (EC 1.5.1.54); methylenetetrahydrofolate reductase [NAD(P)H] (EC 1.5.1.20). Genes: SAMN05660324_2946 (A0A1G7V7A9)
  (6S)-5-methyl-5,6,7,8-tetrahydrofolate + NAD(+) = (6R)-5,10-methylene-5,6,7,8-tetrahydrofolate + NADH + H(+) [RHEA:19821]
Member: methenyltetrahydrofolate cyclohydrolase (EC 3.5.4.9); methylenetetrahydrofolate dehydrogenase (NADP(+)) (EC 1.5.1.5). Genes: folD (SAMN05660324_1812, A0A1G7R9D4)
  (6R)-5,10-methenyltetrahydrofolate + H2O = (6R)-10-formyltetrahydrofolate + H(+) [RHEA:23700]
  (6R)-5,10-methylene-5,6,7,8-tetrahydrofolate + NADP(+) = (6R)-5,10-methenyltetrahydrofolate + NADPH [RHEA:22812]
Other members. Genes: SAMN05660324_2044 (A0A1G7SJ25)
